Pathway: Chlorocyclohexane and chlorobenzene degradation - Kosakonia sacchari
KEGG pathway ksa00361
Organism: Kosakonia sacchari (Prokaryotes > Bacteria > Enterobacteria > Kosakonia)
The steps and any description are KEGG's general ones. This genome's genes are matched to them by orthology.
Class: Metabolism > Xenobiotics biodegradation and metabolism

## Reactions
2,5-Dichloro-carboxymethylenebut-2-en-4-olide => 2,5-Dichloro-4-oxohex-2-enedioate. 2,5-Dichloro-carboxymethylenebut-2-en-4-olide + H2O <=> 2,5-Dichloro-4-oxohex-2-enedioate (R06835, EC 3.1.1.45). Catalysed by carboxymethylenebutenolidase: C813_14390.
cis-2-Chloro-4-carboxymethylenebut-2-en-1,4-olide => 2-Chloromaleylacetate. cis-2-Chloro-4-carboxymethylenebut-2-en-1,4-olide + H2O <=> 2-Chloromaleylacetate (R05511, EC 3.1.1.45). Catalysed by carboxymethylenebutenolidase: C813_14390.
trans-4-Carboxymethylenebut-2-en-4-olide => 2-Maleylacetate. trans-4-Carboxymethylenebut-2-en-4-olide + H2O <=> 2-Maleylacetate (R06838, EC 3.1.1.45). Catalysed by carboxymethylenebutenolidase: C813_14390.
cis-4-Carboxymethylenebut-2-en-4-olide => 2-Maleylacetate. cis-4-Carboxymethylenebut-2-en-4-olide + H2O <=> 2-Maleylacetate (R03893, EC 3.1.1.45). Catalysed by carboxymethylenebutenolidase: C813_14390.
Protoanemonin => cis-Acetylacrylate. Protoanemonin + H2O <=> cis-Acetylacrylate (R05510, EC 3.1.1.45). Catalysed by carboxymethylenebutenolidase: C813_14390.
2,3,5-Trichlorodienelactone => 2,3,5-Trichloromaleylacetate. 2,3,5-Trichlorodienelactone + H2O <=> 2,3,5-Trichloromaleylacetate (R09136, EC 3.1.1.45). Catalysed by carboxymethylenebutenolidase: C813_14390.
